Organism: Elaeis guineensis. Proteins placed by automatic annotation (unreviewed entries).

Sub-pathway: N(2)-acetyl-L-ornithine from L-glutamate
Step 1 of 4: amino-acid N-acetyltransferase (EC 2.3.1.1). Genes: LOC105060669 (A0A6I9SGM0), LOC105046297 (A0A6J0PJK9)
  L-glutamate + acetyl-CoA = N-acetyl-L-glutamate + CoA + H(+) [RHEA:24292]
Step 1 of 4: amino-acid N-acetyltransferase (EC 2.3.1.1); glutamate N-acetyltransferase (EC 2.3.1.35). Genes: LOC105056975 (A0A6I9S5W7)
  L-glutamate + acetyl-CoA = N-acetyl-L-glutamate + CoA + H(+) [RHEA:24292]
  N(2)-acetyl-L-ornithine + L-glutamate = N-acetyl-L-glutamate + L-ornithine [RHEA:15349]
Step 3 of 4: N-acetyl-gamma-glutamyl-phosphate reductase (EC 1.2.1.38). Genes: LOC105060005 (A0A6I9SDB4)
  N-acetyl-L-glutamate 5-semialdehyde + phosphate + NADP(+) = N-acetyl-L-glutamyl 5-phosphate + NADPH + H(+) [RHEA:21588]
Step 4 of 4: acetylornithine transaminase (EC 2.6.1.11). Genes: LOC105032541 (A0A6I9QA02), LOC105057105 (A0A6I9S689)
  N(2)-acetyl-L-ornithine + 2-oxoglutarate = N-acetyl-L-glutamate 5-semialdehyde + L-glutamate [RHEA:18049]

Not placed at a step:
Other members. Genes: LOC105038658 (A0A6I9QRA6), LOC105051399 (A0A6I9RXY9)

Pathway: L-arginine biosynthesis (amino-acid biosynthesis) in Elaeis guineensis.
